Protein translocation > chloroplast > inner envelope TIC translocation system
Arabidopsis thaliana, MapMan bin assignment (MapMan store resource 532)

Identifier: 23.1.3
Parent bin: Protein translocation > chloroplast
Child terms with annotated genes: Protein translocation > chloroplast > inner envelope TIC translocation system > TIC-20 complex (6); Protein translocation > chloroplast > inner envelope TIC translocation system > translocation channel (Tic110) (1); Protein translocation > chloroplast > inner envelope TIC translocation system > co-chaperone (Tic40) (1); Protein translocation > chloroplast > inner envelope TIC translocation system > AAA-ATPase motor complex (6); Protein translocation > chloroplast > inner envelope TIC translocation system > redox regulon complex (5); Protein translocation > chloroplast > inner envelope TIC translocation system > regulatory factor (Tic22) (2); Protein translocation > chloroplast > inner envelope TIC translocation system > TOC-TIC interconnecting protein (Tic236) (1)

Protein translocation > chloroplast > inner envelope TIC translocation system > TIC-20 complex (6):
AT1G04945 AT5G01590 emb1211 Tic20-I Tic20-IV ycf1

Protein translocation > chloroplast > inner envelope TIC translocation system > translocation channel (Tic110) (1):
TIC110

Protein translocation > chloroplast > inner envelope TIC translocation system > co-chaperone (Tic40) (1):
TIC40

Protein translocation > chloroplast > inner envelope TIC translocation system > AAA-ATPase motor complex (6):
- EMB2083 (AAA-type ATPase family protein)
- MDH (malate dehydrogenase)
- EMB3144 (AAA-type ATPase family protein)
- AT3G02450 (cell division protein ftsH)
- FTSH12 (FTSH protease 12)
- ycf2 (Ycf2)

Protein translocation > chloroplast > inner envelope TIC translocation system > redox regulon complex (5):
- AT4G11410 (NAD(P)-binding Rossmann-fold superfamily protein)
- Tic32-IVa (NAD(P)-binding Rossmann-fold superfamily protein)
- Tic62 (NAD(P)-binding Rossmann-fold superfamily protein)
- TIC55-II (translocon at the inner envelope membrane of chloroplasts 55-II)
- AT4G23420 (NAD(P)-binding Rossmann-fold superfamily protein)

Protein translocation > chloroplast > inner envelope TIC translocation system > regulatory factor (Tic22) (2):
Tic22-III Tic22-IV

Protein translocation > chloroplast > inner envelope TIC translocation system > TOC-TIC interconnecting protein (Tic236) (1):
- emb2410 (embryo defective 2410)
